Organism: Helianthus annuus
Source: MapMan bin assignment (PLAZA 5.0)

Genes assigned to this bin (1):
- HanXRQChr03g0064991

MapMan bin: RNA processing > organelle machinery > ribonuclease activities > exo-/endoribonuclease (RNase J)
Identifier: 16.11.1.4
Parent bin: RNA processing > organelle machinery > ribonuclease activities
